A KEGG organism pathway
Organism: Desulfobulbus oligotrophicus (Prokaryotes > Bacteria > Thermodesulfobacteriota > Desulfobulbus)
Derived from the reference map by orthology, which does not show that the pathway is active here.

Reaction sequence 1 (genes listed for only part of it):
Step 1: D-Glucose 1-phosphate => UDP-glucose. UTP + D-Glucose 1-phosphate <=> Diphosphate + UDP-glucose (R00289, EC 2.7.7.9). Catalysed by UTP--glucose-1-phosphate uridylyltransferase: galU (HP555_10635).
Step 2: UDP-glucose => Amylose. Reaction R00292. No gene is listed for this step.
Step 3: From the substrate of step 1: D-Glucose 1-phosphate => ADP-glucose. ATP + D-Glucose 1-phosphate <=> Diphosphate + ADP-glucose (R00948, EC 2.7.7.27). Catalysed by glucose-1-phosphate adenylyltransferase: HP555_02240, HP555_02245.
Step 4: ADP-glucose => Amylose. ADP-glucose + Amylose <=> ADP + Amylose (R02421, EC 2.4.1.21). Catalysed by starch synthase: HP555_06565.
Step 5: Amylose <=> Starch (R02110, EC 2.4.1.18). Catalysed by 1,4-alpha-glucan branching enzyme: glgB (HP555_12775).

Further reactions:
- Starch => Maltodextrin. Starch + n H2O <=> (n+1) Maltodextrin (R11261, EC 3.2.1.68). Catalysed by isoamylase: glgX (HP555_06205).
- Starch => D-Glucose 1-phosphate. Starch + Orthophosphate <=> Amylose + D-Glucose 1-phosphate (R02111, EC 2.4.1.1). Catalysed by glycogen phosphorylase: glgP (HP555_06645), HP555_06850; 4-alpha-glucanotransferase: malQ (HP555_10410).
- D-Glucose => D-Glucose 6-phosphate. ATP + D-Glucose <=> ADP + D-Glucose 6-phosphate (R00299, EC 2.7.1.2). Catalysed by glucokinase: HP555_01045.
- D-Glucose 6-phosphate <=> D-Fructose 6-phosphate (R00771, EC 5.3.1.9). Catalysed by glucose-6-phosphate isomerase: HP555_06385.
- Maltose => D-Glucose + Amylose. Amylose + n D-Glucose <=> n Maltose (R05196, EC 2.4.1.25). Catalysed by 4-alpha-glucanotransferase: malQ.

The pathway described above: Starch and sucrose metabolism - Desulfobulbus oligotrophicus
KEGG pathway dog00500
Class: Metabolism > Carbohydrate metabolism

Modules complete in this genome:
- Glycogen biosynthesis, glucose-1P => glycogen/starch (M00854)
